A KEGG organism pathway
Organism: Skermanella rosea (Prokaryotes > Bacteria > Alphaproteobacteria > Skermanella)
Derived from the reference map by orthology, which does not show that the pathway is active here.

Reaction sequence 1 (genes listed for only part of it)
(1) L-Glutamate => N-Acetyl-L-glutamate. Acetyl-CoA + L-Glutamate <=> CoA + N-Acetyl-L-glutamate (R00259, EC 2.3.1.1). Catalysed by glutamate N-acetyltransferase / amino-acid N-acetyltransferase: argJ (JL101_003185).
(2) N-Acetyl-L-glutamate => N-Acetyl-L-glutamate 5-phosphate. ATP + N-Acetyl-L-glutamate <=> ADP + N-Acetyl-L-glutamate 5-phosphate (R02649, EC 2.7.2.8). Catalysed by acetylglutamate kinase: argB (JL101_022405).
(3) N-Acetyl-L-glutamate 5-phosphate => N-Acetyl-L-glutamate 5-semialdehyde. N-Acetyl-L-glutamate 5-semialdehyde + Orthophosphate + NADP+ <=> N-Acetyl-L-glutamate 5-phosphate + NADPH + H+ (R03443, EC 1.2.1.38). Catalysed by N-acetyl-gamma-glutamyl-phosphate reductase: argC (JL101_001370).
(4) N-Acetyl-L-glutamate 5-semialdehyde => N-Acetylornithine. Reaction R02283. No gene is listed for this step.
(5) N-Acetylornithine <=> L-Ornithine. N-Acetylornithine + L-Glutamate <=> L-Ornithine + N-Acetyl-L-glutamate (R02282, EC 2.3.1.35). Catalysed by glutamate N-acetyltransferase / amino-acid N-acetyltransferase: argJ.

Reaction sequence 2
(1) Carbamoyl phosphate + L-Ornithine => L-Citrulline. Carbamoyl phosphate + L-Ornithine <=> Orthophosphate + L-Citrulline (R01398, EC 2.1.3.3). Catalysed by ornithine carbamoyltransferase: argF (JL101_022185).
(2) L-Citrulline + L-Aspartate => N-(L-Arginino)succinate. ATP + L-Citrulline + L-Aspartate <=> AMP + Diphosphate + N-(L-Arginino)succinate (R01954, EC 6.3.4.5). Catalysed by argininosuccinate synthase: JL101_024210.
(3) N-(L-Arginino)succinate => L-Arginine + Fumarate. N-(L-Arginino)succinate <=> Fumarate + L-Arginine (R01086, EC 4.3.2.1). Catalysed by argininosuccinate lyase: argH (JL101_015490).

Reaction sequence 3 (genes listed for only part of it)
(1) Ammonia => L-Glutamine. ATP + L-Glutamate + Ammonia <=> ADP + Orthophosphate + L-Glutamine (R00253, EC 6.3.1.2). Catalysed by glutamine synthetase: glnA (JL101_010550), JL101_017225, JL101_019680.
(2) L-Glutamine => Carbamoyl phosphate. 2 ATP + L-Glutamine + HCO3- + H2O <=> 2 ADP + Orthophosphate + L-Glutamate + Carbamoyl phosphate (R00575, EC 6.3.5.5). Catalysed by carbamoyl-phosphate synthase large subunit: carB (JL101_000250); carbamoyl-phosphate synthase small subunit: carA (JL101_013855).
(3) Carbamoyl phosphate => L-Citrulline. Reaction R01398 (argF), as in step 1 of reaction sequence 2.
(4) L-Citrulline => N-(L-Arginino)succinate. Reaction R01954 (JL101_024210), as in step 2 of reaction sequence 2.
(5) N-(L-Arginino)succinate => L-Arginine. Reaction R01086 (argH), as in step 3 of reaction sequence 2.
(6) L-Arginine => CO2 + Ammonia. Reaction R13308. No gene is listed for this step.

Further reactions
- L-Arginine => L-Ornithine + Urea. L-Arginine + H2O <=> L-Ornithine + Urea (R00551, EC 3.5.3.1). Catalysed by arginase: rocF (JL101_028795).
- L-Glutamate <=> Ammonia. L-Glutamate + NAD+ + H2O <=> 2-Oxoglutarate + Ammonia + NADH + H+ (R00243, EC 1.4.1.2). Catalysed by glutamate dehydrogenase: JL101_028060.
- L-Glutamine => Ammonia. L-Glutamine + H2O <=> L-Glutamate + Ammonia (R00256, EC 3.5.1.2, 6.3.5.5). Catalysed by glutaminase: JL101_015765; carbamoyl-phosphate synthase large subunit: carB; carbamoyl-phosphate synthase small subunit: carA; phosphoribosylformylglycinamidine synthase subunit PurQ / glutaminase: purQ (JL101_011630).
- Urea <=> Urea-1-carboxylate. ATP + Urea + HCO3- <=> ADP + Orthophosphate + Urea-1-carboxylate (R00774, EC 6.3.4.6). Catalysed by urea/guanidine carboxylase: uca (JL101_001075).
- Urea-1-carboxylate => CO2. Urea-1-carboxylate + H2O <=> 2 CO2 + 2 Ammonia (R00005, EC 3.5.1.54). Catalysed by allophanate hydrolase: atzF (JL101_001070), atzF (JL101_001870).
- Urea => Ammonia + HCO3-. Urea + 2 H2O <=> HCO3- + 2 Ammonia (R13420, EC 3.5.1.5). Catalysed by urease subunit alpha: ureC (JL101_009445).
- 2-Oxoglutarate => L-Glutamate. L-Aspartate + 2-Oxoglutarate <=> Oxaloacetate + L-Glutamate (R00355, EC 2.6.1.1). Catalysed by aspartate aminotransferase: JL101_019615.

Name of this pathway: Arginine biosynthesis - Skermanella rosea
KEGG pathway sroe00220
Class: Metabolism > Amino acid metabolism

Modules complete in this genome
- Ornithine biosynthesis, glutamate => ornithine (M00028)
- Arginine biosynthesis, ornithine => arginine (M00844)
